N-acetylmuramate degradation in Prauserella sediminis

Class: Amino-sugar metabolism. Proteins placed by automatic annotation (unreviewed entries).

Member: N-acetylmuramic acid 6-phosphate etherase (EC 4.2.1.126). Genes: murQ (FB384_002175, A0A839XKJ0)
  N-acetyl-D-muramate 6-phosphate + H2O = N-acetyl-D-glucosamine 6-phosphate + (R)-lactate [RHEA:26410]
